Organism: Leptospira jelokensis. Proteins placed by automatic annotation (unreviewed entries).

Sub-pathway: CMP-3-deoxy-D-manno-octulosonate from 3-deoxy-D-manno-octulosonate and CTP
Step 1 of 1: 3-deoxy-manno-octulosonate cytidylyltransferase (EC 2.7.7.38). Genes: kdsB (EHQ62_12015, A0A4Z1A581)
  3-deoxy-alpha-D-manno-oct-2-ulosonate + CTP = CMP-3-deoxy-beta-D-manno-octulosonate + diphosphate [RHEA:23448]

Pathway: CMP-3-deoxy-D-manno-octulosonate biosynthesis (nucleotide-sugar biosynthesis) in Leptospira jelokensis.
